Carbapenem biosynthesis - Kangiella sediminilitoris
KEGG pathway ksd00332
Organism: Kangiella sediminilitoris (Prokaryotes > Bacteria > other Gammaproteobacteria > Kangiella)
The steps and any description are KEGG's general ones. This genome's genes are matched to them by orthology.
Class: Metabolism > Biosynthesis of other secondary metabolites

Carbapenems are broad-spectrum beta-lactam antibiotics, which are often considered as the antibiotics of last resort. A naturally occurring carbapenem, thienamycin, was first discovered in Streptomyces cattleya. This diagram shows how a simple carbapenem, carbapenem-3-carboxylate, is synthesized from malonyl-CoA and pyrroline-5-carboxylate. For structurally complex carbapenems, such as thienamycin, olivanic acid, epi-thienamycin and carbapenems of the OA-6129 group, uncertainty remains about the mechanism and timing for the inversion of the C-5 carbapenam bridgehead, the desaturation of the C-2/C-3 bond and the attachment of the C-2 and C-6 side chains.

## Reactions
  L-Glutamate => L-Glutamyl 5-phosphate. ATP + L-Glutamate <=> ADP + L-Glutamyl 5-phosphate (R00239, EC 2.7.2.11). Catalysed by glutamate 5-kinase: KS2013_990, KS2013_991.
  L-Glutamyl 5-phosphate => L-Glutamate 5-semialdehyde. L-Glutamate 5-semialdehyde + Orthophosphate + NADP+ <=> L-Glutamyl 5-phosphate + NADPH + H+ (R03313, EC 1.2.1.41). Catalysed by glutamate-5-semialdehyde dehydrogenase: KS2013_989.
